One subsystem of 1202713.3 (emmamglass/ProbioticsAndWomensHealth), a genome-scale metabolic model of Paenalcaligenes suwonensis: 7 reactions and 7 genes.
The model file names no subsystems; reactions are grouped by the subsystem or pathway that their identifiers have in BiGG, VMH, KEGG or MetaCyc, so a group may be only a fragment of its pathway.
Identifiers like aaqu:D3M96_17640 are KEGG genes, often of other species, which seem to stand in for this genome's matching genes.

1. Maleate cis-trans-isomerase, EC 5.2.1.1
   Maleate <=> Fumarate  (cytosol)
   Genes: aaqu:D3M96_17640

2. butanal dehydrogenase, EC 1.2.1.10, 1.2.1.57, 1.2.1.87
   Butanal + NAD + CoA <=> NADH + H+ + Butyryl-CoA  (cytosol)
   Genes: bcon:NL30_24595

3. Butanoyl-Coa:Phosphate Butanoyltransferase, EC 2.3.1.19
   Phosphate + Butyryl-CoA <=> Butanoylphosphate + CoA  (cytosol)
   Genes: gbm:Gbem_3151

4. (S,S)-Butane-2,3-diol:NAD+ oxidoreductase, EC 1.1.1.76
   (S,S)-2,3-Butanediol + NAD <=> NADH + H+ + ACTN  (cytosol)
   Genes: kma:B9H00_15660 or bper:BN118_0922

5. Acetoin:NAD+ oxidoreductase, EC 1.1.1.-, 1.1.1.304, 1.1.1.5
   ACTN + NAD <=> DTYL + NADH + H+  (cytosol)
   Genes: kma:B9H00_15660 or bper:BN118_0922

6. (R)-Malate:NAD+ oxidoreductase (decarboxylating), EC 1.1.1.83
   D-Malate + NAD <=> NADH + CO2 + Pyruvate  (cytosol)
   Genes: bph:Bphy_4849

7. 4-Hydroxybutanoate:NAD+ oxidoreductase, EC 1.1.1.61, 1.2.1.16
   NADH + H+ + 4-Oxobutanoate <=> 4-Hydroxybutanoate + NAD  (cytosol)
   Genes: odi:ODI_R3947

Subsystem: Butanoate metabolism